Organism: Stappia taiwanensis. Proteins placed by automatic annotation (unreviewed entries).

Member: cytochrome-c oxidase (EC 7.1.1.9). Genes: ccoN (H1W37_19085, A0A838XVK3), ctaD (H1W37_10125, A0A838XZ29)
  4 Fe(II)-[cytochrome c] + O2 + 8 H(+)(in) = 4 Fe(III)-[cytochrome c] + 2 H2O + 4 H(+)(out) [RHEA:11436]
Other members. Genes: ccoP (H1W37_19070, A0A838Y3L4)

Pathway: oxidative phosphorylation (energy metabolism) in Stappia taiwanensis.
